Cellulose biosynthesis

Organism: Panicum hallii ("FIL2")
Source: Plant Reactome R-PHA-1119314; GO: cellulose biosynthetic process (GO:0030244)

Inferred computationally, by protein orthology, from the curated rice pathway; names of forms and residue numbers follow that pathway's proteins.

Part of: Carbohydrate metabolism

Steps:

Reaction 1: Cellulose synthase (UDP-forming)
Equation: UDP-Glc [cytosol] + (1,4-beta-D-glucan) [plant-type cell wall] -> UDP [cytosol] + (1,4-beta-D-glucan) [plant-type cell wall]
Catalysed by: cellulose synthase [plasma membrane], cellulose synthase (UDP-forming) activity (EC 2.4.1.12)
Where:
  UDP-Glc = UDP-alpha-D-glucose(2-)
  cellulose synthase = any of GQ55_3G128500, GQ55_6G152000, GQ55_9G380900, GQ55_4G152100, GQ55_5G158100, GQ55_2G259500, GQ55_3G432200, GQ55_4G363500, GQ55_2G089400, GQ55_9G039800, GQ55_9G219400

Participating genes (11): GQ55_2G089400, GQ55_2G259500, GQ55_3G128500, GQ55_3G432200, GQ55_4G152100, GQ55_4G363500, GQ55_5G158100, GQ55_6G152000, GQ55_9G039800, GQ55_9G219400, GQ55_9G380900